A KEGG organism pathway
Organism: Neomonachus schauinslandi (Hawaiian monk seal) (Eukaryotes > Animals > Mammals > Carnivora)
Derived from the reference map by orthology, which does not show that the pathway is active here.

## Reaction sequence 1
(1) D-Galactose <=> alpha-D-Galactose (R10619, EC 5.1.3.3). Catalysed by aldose 1-epimerase: GALM (110587309).
(2) alpha-D-Galactose => alpha-D-Galactose 1-phosphate. ATP + alpha-D-Galactose <=> ADP + alpha-D-Galactose 1-phosphate (R01092, EC 2.7.1.6). Catalysed by galactokinase: GALK1 (110581736).
(3) alpha-D-Galactose 1-phosphate + UDP-glucose <=> UDP-alpha-D-galactose + D-Glucose 1-phosphate. UDP-glucose + alpha-D-Galactose 1-phosphate <=> D-Glucose 1-phosphate + UDP-alpha-D-galactose (R00955, EC 2.7.7.12). Catalysed by UDPglucose--hexose-1-phosphate uridylyltransferase: GALT (110581434).
(4) UDP-alpha-D-galactose <=> UDP-glucose. UDP-glucose <=> UDP-alpha-D-galactose (R00291, EC 5.1.3.2). Catalysed by UDP-glucose 4-epimerase: GALE (110575176).

## Further reactions
  D-Galactose <=> Galactitol. D-Galactose + NADH + H+ <=> Galactitol + NAD+ (R01093, EC 1.1.1.21). Catalysed by aldehyde reductase: AKR1B1 (110582736).
  D-Tagatose 6-phosphate <=> D-Tagatose 1,6-bisphosphate. D-Tagatose 6-phosphate + ATP <=> D-Tagatose 1,6-bisphosphate + ADP (R03236, EC 2.7.1.11). Catalysed by 6-phosphofructokinase 1: PFKL (110571112), PFKP (110581150), PFKM (110593512).
  D-Tagatose 6-phosphate <=> D-Tagatose 1,6-bisphosphate. CTP + D-Tagatose 6-phosphate <=> CDP + D-Tagatose 1,6-bisphosphate (R03237, EC 2.7.1.11). Catalysed by 6-phosphofructokinase 1: PFKL, PFKP, PFKM.
  D-Tagatose 6-phosphate <=> D-Tagatose 1,6-bisphosphate. UTP + D-Tagatose 6-phosphate <=> UDP + D-Tagatose 1,6-bisphosphate (R03238, EC 2.7.1.11). Catalysed by 6-phosphofructokinase 1: PFKL, PFKP, PFKM.
  D-Tagatose 6-phosphate <=> D-Tagatose 1,6-bisphosphate. ITP + D-Tagatose 6-phosphate <=> IDP + D-Tagatose 1,6-bisphosphate (R03239, EC 2.7.1.11). Catalysed by 6-phosphofructokinase 1: PFKL, PFKP, PFKM.
  D-Galactose <=> Galactitol. D-Galactose + NADPH + H+ <=> Galactitol + NADP+ (R01095, EC 1.1.1.21). Catalysed by aldehyde reductase: AKR1B1.
  UDP-alpha-D-galactose => Lactose. UDP-alpha-D-galactose + D-Glucose <=> UDP + Lactose (R00503, EC 2.4.1.22). Catalysed by alpha-lactalbumin: LALBA (110593595); beta-1,4-galactosyltransferase 1: B4GALT1 (110581489); beta-1,4-galactosyltransferase 2: B4GALT2 (110574981).
  Lactose => alpha-D-Glucose + D-Galactose. Lactose + H2O <=> alpha-D-Glucose + D-Galactose (R01678, EC 3.2.1.108, 3.2.1.23). Catalysed by lactase-phlorizin hydrolase: LCT (110585741); beta-galactosidase: GLB1 (110569668).
  alpha-D-Glucose <=> alpha-D-Glucose 6-phosphate. ATP + alpha-D-Glucose <=> ADP + alpha-D-Glucose 6-phosphate (R01786, EC 2.7.1.1, 2.7.1.2). Catalysed by hexokinase: HK3 (110588350), HK2 (110588874), HKDC1 (110589230), HK1 (110589652); glucokinase: GCK (110592634).
  alpha-D-Glucose 6-phosphate <=> alpha-D-Glucose. alpha-D-Glucose 6-phosphate + H2O <=> alpha-D-Glucose + Orthophosphate (R01788, EC 3.1.3.9). Catalysed by glucose-6-phosphatase: G6PC3 (110573191), G6PC1 (110573213), G6PC2 (110592291).
  alpha-D-Galactosyl-(1->3)-1D-myo-inositol <=> D-Galactose + myo-Inositol. alpha-D-Galactosyl-(1->3)-1D-myo-inositol + H2O <=> myo-Inositol + D-Galactose (R01194, EC 3.2.1.22). Catalysed by alpha-galactosidase: GLA (110585801).
  Raffinose => Sucrose. Raffinose + H2O <=> D-Galactose + Sucrose (R01103, EC 3.2.1.22). Catalysed by alpha-galactosidase: GLA.
  Sucrose => D-Glucose + D-Fructose. Sucrose + H2O <=> D-Fructose + D-Glucose (R00801, EC 3.2.1.10, 3.2.1.20, 3.2.1.48). Catalysed by sucrase-isomaltase: SI (110591708); maltase-glucoamylase: 110582814, MGAM (110582816); lysosomal alpha-glucosidase: GAA (110572567); neutral alpha-glucosidase C: GANC (110585566).
  Melibiose => D-Galactose + D-Glucose. Melibiose + H2O <=> D-Galactose + D-Glucose (R01101, EC 3.2.1.22). Catalysed by alpha-galactosidase: GLA.
  Stachyose => D-Galactose + Raffinose. Stachyose + H2O <=> Raffinose + D-Galactose (R03634, EC 3.2.1.22). Catalysed by alpha-galactosidase: GLA.
  D-Gal alpha 1->6D-Gal alpha 1->6D-Glucose => Melibiose + D-Galactose. D-Gal alpha 1->6D-Gal alpha 1->6D-Glucose + H2O <=> D-Galactose + Melibiose (R05549, EC 3.2.1.22). Catalysed by alpha-galactosidase: GLA.
  D-Glucose 1-phosphate <=> UDP-glucose. UTP + D-Glucose 1-phosphate <=> Diphosphate + UDP-glucose (R00289, EC 2.7.7.9). Catalysed by UTP--glucose-1-phosphate uridylyltransferase: UGP2 (110588766).
  D-Glucose 1-phosphate <=> alpha-D-Glucose 6-phosphate (R00959, EC 5.4.2.2). Catalysed by phosphoglucomutase: PGM1 (110571837); phosphoglucomutase / phosphopentomutase: PGM2 (110590748).
  3-beta-D-Galactosyl-sn-glycerol <=> Glycerol + D-Galactose. 3-beta-D-Galactosyl-sn-glycerol + H2O <=> D-Galactose + Glycerol (R01104, EC 3.2.1.22). Catalysed by alpha-galactosidase: GLA.
  Epimelibiose <=> D-Mannose + D-Galactose. Epimelibiose + H2O <=> D-Mannose + D-Galactose (R01329, EC 3.2.1.22). Catalysed by alpha-galactosidase: GLA.
  Melibiitol <=> D-Sorbitol + D-Galactose. Melibiitol + H2O <=> D-Sorbitol + D-Galactose (R02926, EC 3.2.1.22). Catalysed by alpha-galactosidase: GLA.

## Compounds on the reference map, across all species
UDP-glucose; D-Glucose; UDP-alpha-D-galactose; D-Fructose 6-phosphate; Sucrose; D-Fructose; D-Glucose 1-phosphate; Glycerone phosphate; Glycerol; D-Glyceraldehyde 3-phosphate; D-Galactose; myo-Inositol; D-Mannose; Lactose; alpha-D-Glucose; alpha-D-Galactose 1-phosphate; Raffinose; D-Glyceraldehyde; alpha-D-Glucose 6-phosphate; D-Sorbitol; D-Tagatose; D-Galactonate; alpha-D-Galactose; D-Tagatose 6-phosphate; D-Galactose 6-phosphate; N-Acetyl-D-galactosamine; 2-Dehydro-3-deoxy-D-galactonate; alpha-D-Galactosyl-(1->3)-1D-myo-inositol; 2-Dehydro-3-deoxy-6-phospho-D-galactonate; Stachyose; Galactitol; D-Galactosamine; D-Galactono-1,5-lactone; D-Galactono-1,4-lactone; UDP-alpha-D-galactofuranose; D-Tagatose 1,6-bisphosphate; Lactose 6'-phosphate; Melibiitol; Epimelibiose; 3-beta-D-Galactosyl-sn-glycerol; Melibiose; D-Gal alpha 1->6D-Gal alpha 1->6D-Glucose; Galactan; Galactitol 1-phosphate; N-Acetyl-D-galactosamine 6-phosphate; D-Galactosamine 6-phosphate

This pathway is Galactose metabolism - Neomonachus schauinslandi (Hawaiian monk seal).
KEGG pathway nsu00052
Class: Metabolism > Carbohydrate metabolism

## Modules complete in this genome
  Galactose degradation, Leloir pathway, galactose => alpha-D-glucose-1P (M00632)
  UDP-Gal biosynthesis, Gal => UDP-Gal (M00554)

## Related pathways
  Glycolysis / Gluconeogenesis; Pentose phosphate pathway; Pentose and glucuronate interconversions; Fructose and mannose metabolism; Amino sugar and nucleotide sugar metabolism
